UMP biosynthesis via de novo pathway in Trichoderma gamsii

Class: Pyrimidine metabolism. Proteins placed by automatic annotation (unreviewed entries).

Sub-pathway: (S)-dihydroorotate from bicarbonate
Step 2 of 3: aspartate carbamoyltransferase (EC 2.1.3.2); carbamoyl-phosphate synthase (glutamine-hydrolyzing) (EC 6.3.5.5); carbamoyl-phosphate synthase (ammonia) (EC 6.3.4.16); glutaminase (EC 3.5.1.2). Genes: TGAM01_v209809 (A0A2P4ZAL6)
  carbamoyl phosphate + L-aspartate = N-carbamoyl-L-aspartate + phosphate + H(+) [RHEA:20013]
  hydrogencarbonate + L-glutamine + 2 ATP + H2O = carbamoyl phosphate + L-glutamate + 2 ADP + phosphate + 2 H(+) [RHEA:18633]
  hydrogencarbonate + NH4(+) + 2 ATP = carbamoyl phosphate + 2 ADP + phosphate + 2 H(+) [RHEA:18029]
  L-glutamine + H2O = L-glutamate + NH4(+) [RHEA:15889]

Sub-pathway: UMP from orotate
Step 1 of 2: orotate phosphoribosyltransferase (EC 2.4.2.10). Genes: TGAM01_v201813 (A0A0W7VNI3)
  orotidine 5'-phosphate + diphosphate = orotate + 5-phospho-alpha-D-ribose 1-diphosphate [RHEA:10380]

Not placed at a step:
Member: dihydroorotate oxidase (fumarate) (EC 1.3.98.1). Genes: TGAM01_v205058 (A0A2P4ZPB9)
  (S)-dihydroorotate + fumarate = orotate + succinate [RHEA:30059]
Other members. Genes: TGAM01_v210601 (A0A0W7VC14), TGAM01_v202762 (A0A2P4ZVG7)
